# Rap1 signaling pathway - Delphinapterus leucas (beluga whale)
KEGG pathway dle04015
Organism: Delphinapterus leucas (beluga whale) (Eukaryotes > Animals > Mammals > Artiodactyla)
Derived from the reference map by orthology, which does not show that the pathway is active here.
Class: Environmental Information Processing > Signal transduction

Interactions and regulation (reference wiring, genes placed by orthology)
  DRD2/CNR1 activates GNAI1 group (GNAI1, GNAI2, GNAI3, GNAO1).
  Calcium cation binds CALM2 group (CALM2, CALM1, CALML4, CALM3, CALML6, 111170127 [CALM]).
  CALM2 group activates ADCY1 group (ADCY1, ADCY2, ADCY3, ADCY4, ADCY5, ADCY6, ADCY7, ADCY8, ADCY9).
  ADCY1 group activates 3',5'-Cyclic AMP.
  3',5'-Cyclic AMP activates RAPGEF3/RAPGEF4.
  RAPGEF3/RAPGEF4 activates RAP1A/RAP1B.
  MRAS inhibits RAPGEF5.
  RAPGEF5 activates RAP1A/RAP1B.
  GDP binds RAP1A/RAP1B.
  DOCK4 activates RAP1A/RAP1B.
  RAP1GAP activates RAP1A/RAP1B.
  RAP1A/RAP1B activates APBB1IP, ARAP3, the complex of SRC + FARP2, the complex of VAV1/VAV2/VAV3 + TIAM1, AFDN, KRIT1, RGS14, RASSF5, PRKD1/PRKD3/PRKD2, BRAF, MAP2K3/MAP2K6, PIK3CA group (PIK3CA, PIK3CB, PIK3CD, PIK3R2, PIK3R3, PIK3R1) and PLCE1.
  RAP1A/RAP1B inhibits ID1 and RALGDS.
  RALGDS activates RALA/RALB and RAC1/RAC2/RAC3.
  ID1 inhibits THBS1.
  ARAP3 activates RHOA.
  RHOA activates ACTB/ACTG1.
  APBB1IP activates TLN2/TLN1, PFN3 group (PFN3, PFN4, PFN2, PFN1) and VASP/ENAH/EVL.
  TLN2/TLN1 activates ITGA2B/ITGB3.
  VASP/ENAH/EVL activates ACTB/ACTG1.
  PFN3 group activates ACTB/ACTG1.
  The complex of SRC + FARP2 activates CDC42/111175094 [CDC42].
  CDC42/111175094 [CDC42] activates ACTB/ACTG1 and the complex of PRKCZ/PRKCI + PARD6G/PARD6A/PARD6B + PARD3.
  RASSF5 activates ITGAL group (ITGAL, ITGAM, ITGB2, ITGB1).
  RGS14 activates ITGAL group.
  KRIT1 activates CTNNB1.
  CTNNB1 activates CDH1.
  AFDN activates CTNND1.
  AFDN inhibits SIPA1.
  SIPA1 activates RAP1A/RAP1B.
  CTNND1 activates CDH1.
  The complex of VAV1/VAV2/VAV3 + TIAM1 activates RAC1/RAC2/RAC3.
  RAC1/RAC2/RAC3 activates the complex of PRKCZ/PRKCI + PARD6G/PARD6A/PARD6B + PARD3.
  PIK3CA group activates AKT1/AKT3/AKT2.
  MAP2K3/MAP2K6 activates MAPK14 group (MAPK14, MAPK13, MAPK12, MAPK11).
  BRAF activates MAP2K1/MAP2K2.
  MAP2K1/MAP2K2 activates MAPK1/MAPK3 by phosphorylation.
  PRKD1/PRKD3/PRKD2 activates ITGAL group.
  F2R group (F2R, F2RL3, P2RY1, LPAR1, LPAR2, LPAR3, LPAR4, LPAR5, ADORA2A, ADORA2B, 111176674 [LPAR5]) activates GNAS/111186746 [GNAS] and GNAQ.
  GNAQ activates PLCB4 group (PLCB4, PLCB1, PLCB2, PLCB3).
  PLCB4 group activates Diacylglycerol and Calcium cation.
  Calcium cation activates RASGRP2.
  RASGRP2 activates RAP1A/RAP1B.
  Diacylglycerol activates RASGRP3.
  RASGRP3 activates RAP1A/RAP1B.
  GNAS/111186746 [GNAS] activates ADCY1 group.
  SIPA1L1 activates RAP1A/RAP1B.
  SIPA1L2 activates RAP1A/RAP1B.
  EGF group (EGF, FGF1, FGF2, FGF10, FGF17, FGF22, FGF8, FGF20, FGF9, FGF6, FGF16, FGF7, FGF3, FGF4, FGF18, FGF5, FGF19, FGF21, FGF23, NGF, INS, IGF1, PDGFA, PDGFB, PDGFD, PDGFC, CSF1, KITLG, VEGFA, VEGFB, PGF, VEGFD, VEGFC, HGF, ANGPT1, ANGPT2, ANGPT4, EFNA1, EFNA3, EFNA4, EFNA2, EFNA5, 111171309 [VEGFB]) activates EGFR group (EGFR, FGFR1, FGFR2, FGFR3, FGFR4, NGFR, INSR, IGF1R, PDGFRA, PDGFRB, CSF1R, KIT, FLT1, FLT4, KDR, MET, TEK, EPHA2).
  EGFR group activates PLCB4 group and CRKL/CRK.
  CRKL/CRK activates RAPGEF1.
  RAPGEF1 activates RAP1A/RAP1B.
  CDH1 activates RAPGEF1.
  BCAR1 activates CRKL/CRK.
  111171298 [TRAV] activates LAT.
  LAT activates the complex of LCP2 + 115801623 [FYB] + SKAP1.
  CTNNB1 activates MAGI1/MAGI2/MAGI3.
  MAGI1/MAGI2/MAGI3 activates RAPGEF2/RAPGEF6.
  RAPGEF2/RAPGEF6 activates RAP1A/RAP1B.
  PLCG1 activates Diacylglycerol and Calcium cation.
  Diacylglycerol activates PRKCA/PRKCB/PRKCG.
  PRKCA/PRKCB/PRKCG activates PRKD1/PRKD3/PRKD2.
  PRKD1/PRKD3/PRKD2 activates RAP1A/RAP1B.
  The complex of LCP2 + SKAP1 activates RAP1A/RAP1B.
  GTP binds RAP1A/RAP1B.
  HRAS group (HRAS, KRAS, NRAS, RRAS) activates BRAF, RAF1 and PLCE1.
  HRAS group binds GTP.
  RAF1 activates MAP2K1/MAP2K2.

Genes
  PIK3CA (111173839): phosphatidylinositol 4,5-bisphosphate 3-kinase catalytic subunit alpha isoform [K00922; EC 2.7.1.153]
  PIK3CB (111179235): phosphatidylinositol 4,5-bisphosphate 3-kinase catalytic subunit beta isoform isoform X1 [K00922; EC 2.7.1.153]
  PIK3CD (111187262): phosphatidylinositol 4,5-bisphosphate 3-kinase catalytic subunit delta isoform [K00922; EC 2.7.1.153]
  PLCG1 (111184170): 1-phosphatidylinositol 4,5-bisphosphate phosphodiesterase gamma-1 isoform X1 [K01116; EC 3.1.4.11]
  CTNNB1 (111169438): catenin beta-1 [K02105]
  111170127: calmodulin-like [K02183]
  CALM2 (111174794): calmodulin-2 [K02183]
  CALM1 (111176162): calmodulin-1 [K02183]
  CALML4 (111177758): calmodulin-like protein 4 isoform X1 [K02183]
  CALM3 (111180711): calmodulin-3 [K02183]
  CALML6 (111187200): calmodulin-like protein 6 [K02183]
  NGF (111179989): beta-nerve growth factor isoform X2 [K02582]
  NGFR (111166426): tumor necrosis factor receptor superfamily member 16 [K02583]
  PIK3R2 (111166652): phosphatidylinositol 3-kinase regulatory subunit beta [K02649]
  PIK3R3 (111175760): phosphatidylinositol 3-kinase regulatory subunit gamma isoform X1 [K02649]
  PIK3R1 (111185984): phosphatidylinositol 3-kinase regulatory subunit alpha isoform X1 [K02649]
  PRKCA (111182917): protein kinase C alpha type isoform X1 [K02677; EC 2.7.11.13]
  HRAS (111170340): GTPase HRas isoform X1 [K02833]
  F2R (111185188): proteinase-activated receptor 1 [K03914]
  DRD2 (111166890): D(2) dopamine receptor [K04145]
  F2RL3 (111166636): proteinase-activated receptor 4 [K04236]
  PARD3 (111178033): partitioning defective 3 homolog isoform X1 [K04237]
  ADORA2A (111163034): adenosine receptor A2a [K04266]
  ADORA2B (111167746): adenosine receptor A2b isoform X1 [K04267]
  P2RY1 (111179322): P2Y purinoceptor 1 [K04270]
  LPAR4 (111178180): lysophosphatidic acid receptor 4 [K04275]
  CNR1 (111163633): cannabinoid receptor 1 [K04277]
  LPAR1 (111177336): lysophosphatidic acid receptor 1 [K04289]
  LPAR2 (111166724): lysophosphatidic acid receptor 2 [K04291]
  LPAR3 (111178371): lysophosphatidic acid receptor 3 [K04294]
  RAPGEF4 (111172871): rap guanine nucleotide exchange factor 4 isoform X1 [K04351]
  RAP1A (111180034): ras-related protein Rap-1A [K04353]
  EGF (111186135): pro-epidermal growth factor [K04357]
  FGF10 (111163180): fibroblast growth factor 10 [K04358]
  FGF17 (111169009): fibroblast growth factor 17 isoform X1 [K04358]
  FGF22 (111170514): LOW QUALITY PROTEIN: fibroblast growth factor 22 [K04358]
  FGF8 (111172624): fibroblast growth factor 8 isoform X1 [K04358]
  FGF20 (111173604): fibroblast growth factor 20 [K04358]
  FGF9 (111175159): fibroblast growth factor 9 [K04358]
  FGF6 (111176641): fibroblast growth factor 6 [K04358]
  FGF16 (111178181): fibroblast growth factor 16 [K04358]
  FGF7 (111181612): fibroblast growth factor 7 [K04358]
  FGF3 (111183603): fibroblast growth factor 3 [K04358]
  FGF4 (111184119): fibroblast growth factor 4 [K04358]
  FGF18 (111185506): fibroblast growth factor 18 [K04358]
  FGF5 (111187587): fibroblast growth factor 5 [K04358]
  PDGFA (111169371): platelet-derived growth factor subunit A [K04359]
  EGFR (111184548): epidermal growth factor receptor isoform X1 [K04361; EC 2.7.10.1]
  FGFR1 (111173523): fibroblast growth factor receptor 1 isoform X1 [K04362; EC 2.7.10.1]
  PDGFRA (111169692): platelet-derived growth factor receptor alpha isoform X1 [K04363; EC 2.7.10.1]
  BRAF (111177653): serine/threonine-protein kinase B-raf isoform X1 [K04365; EC 2.7.11.1]
  RAF1 (111168973): RAF proto-oncogene serine/threonine-protein kinase isoform X1 [K04366; EC 2.7.11.1]
  MAP2K1 (111177745): dual specificity mitogen-activated protein kinase kinase 1 [K04368; EC 2.7.12.2]
  MAP2K2 (111165994): dual specificity mitogen-activated protein kinase kinase 2 isoform X1 [K04369; EC 2.7.12.2]
  MAPK1 (111163022): mitogen-activated protein kinase 1 isoform X1 [K04371; EC 2.7.11.24]
  MAPK3 (111182181): mitogen-activated protein kinase 3 [K04371; EC 2.7.11.24]
  RAC1 (111181886): ras-related C3 botulinum toxin substrate 1 [K04392]
  CDC42 (111163214): cell division control protein 42 homolog isoform X1 [K04393]
  111175094: LOW QUALITY PROTEIN: cell division control protein 42 homolog [K04393]
  MAP2K3 (111167700): dual specificity mitogen-activated protein kinase kinase 3 [K04432; EC 2.7.12.2]
  MAP2K6 (111182897): dual specificity mitogen-activated protein kinase kinase 6 isoform X1 [K04433; EC 2.7.12.2]
  CRKL (111162913): crk-like protein [K04438]
  CRK (111185687): adapter molecule crk isoform X1 [K04438]
  MAPK14 (111178736): mitogen-activated protein kinase 14 isoform X1 [K04441; EC 2.7.11.24]
  MAPK13 (111178738): mitogen-activated protein kinase 13 isoform X2 [K04441; EC 2.7.11.24]
  MAPK12 (111186361): mitogen-activated protein kinase 12 isoform X1 [K04441; EC 2.7.11.24]
  MAPK11 (111186364): mitogen-activated protein kinase 11 isoform X1 [K04441; EC 2.7.11.24]
  AKT1 (111176008): RAC-alpha serine/threonine-protein kinase isoform X1 [K04456; EC 2.7.11.1]
  AKT3 (111177559): RAC-gamma serine/threonine-protein kinase [K04456; EC 2.7.11.1]
  AKT2 (111180855): RAC-beta serine/threonine-protein kinase [K04456; EC 2.7.11.1]
  RHOA (111174398): transforming protein RhoA [K04513]
  INS (111183606): insulin isoform X1 [K04526]
  INSR (111165931): insulin receptor [K04527; EC 2.7.10.1]
  GNAO1 (111165310): guanine nucleotide-binding protein G(o) subunit alpha isoform X1 [K04534]
  GNAI1 (111164599): guanine nucleotide-binding protein G(i) subunit alpha-1 [K04630]
  GNAI2 (111174368): guanine nucleotide-binding protein G(i) subunit alpha-2 [K04630]
  GNAI3 (111180070): guanine nucleotide-binding protein G(i) subunit alpha [K04630]
  GNAS (111186741): guanine nucleotide-binding protein G(s) subunit alpha isoforms XLas isoform X1 [K04632]
  111186746: neuroendocrine secretory protein 55 [K04632]
  GNAQ (111174571): guanine nucleotide-binding protein G(q) subunit alpha [K04634]
  ID1 (111184433): DNA-binding protein inhibitor ID-1 [K04680]
  IGF1R (111187347): insulin-like growth factor 1 receptor isoform X1 [K05087; EC 2.7.10.1]
  PDGFRB (111183086): platelet-derived growth factor receptor beta isoform X1 [K05089; EC 2.7.10.1]
  CSF1R (111183085): macrophage colony-stimulating factor 1 receptor [K05090; EC 2.7.10.1]
  KIT (111169672): mast/stem cell growth factor receptor Kit isoform X1 [K05091; EC 2.7.10.1]
  FGFR2 (111172240): fibroblast growth factor receptor 2 isoform X1 [K05093; EC 2.7.10.1]
  FGFR3 (111164861): fibroblast growth factor receptor 3 isoform X6 [K05094; EC 2.7.10.1]
  FGFR4 (111169850): fibroblast growth factor receptor 4 isoform X1 [K05095; EC 2.7.10.1]
  FLT1 (111175188): vascular endothelial growth factor receptor 1 isoform X1 [K05096; EC 2.7.10.1]
  FLT4 (111170902): vascular endothelial growth factor receptor 3 isoform X1 [K05097; EC 2.7.10.1]
  KDR (111169643): vascular endothelial growth factor receptor 2 isoform X1 [K05098; EC 2.7.10.1]
  MET (111179292): hepatocyte growth factor receptor isoform X1 [K05099; EC 2.7.10.1]
  EPHA2 (111187153): ephrin type-A receptor 2 isoform X1 [K05103; EC 2.7.10.1]
  TEK (111163124): angiopoietin-1 receptor isoform X1 [K05121; EC 2.7.10.1]
  GRIN1 (111176991): glutamate receptor ionotropic, NMDA 1 isoform X1 [K05208]
  GRIN2A (111163530): glutamate receptor ionotropic, NMDA 2A [K05209]
  GRIN2B (111176787): glutamate receptor ionotropic, NMDA 2B [K05210]
  VEGFA (111178866): vascular endothelial growth factor A isoform X1 [K05448]
  VEGFD (111168922): vascular endothelial growth factor D [K05449]
  VEGFC (111173342): vascular endothelial growth factor C [K05449]
  PDGFD (111167562): platelet-derived growth factor D isoform X1 [K05450]
  PDGFC (111179012): platelet-derived growth factor C isoform X1 [K05450]
  CSF1 (111180064): macrophage colony-stimulating factor 1 isoform X1 [K05453]
  IGF1 (111187819): insulin-like growth factor I isoform X1 [K05459]
  HGF (111164604): hepatocyte growth factor isoform X1 [K05460]
  KITLG (111163585): kit ligand isoform X1 [K05461]
  EFNA1 (111167087): ephrin-A1 isoform X1 [K05462]
  EFNA3 (111167112): ephrin-A3 isoform X1 [K05462]
  EFNA4 (111167113): ephrin-A4 isoform X1 [K05462]
  EFNA2 (111170477): ephrin-A2 [K05462]
  EFNA5 (111183818): ephrin-A5 isoform X1 [K05462]
  ANGPT1 (111180340): angiopoietin-1 isoform X1 [K05465]
  ANGPT2 (111173359): angiopoietin-2 [K05466]
  ANGPT4 (111184348): angiopoietin-4 [K05467]
  MAGI2 (111164648): atrophin-1 interacting protein 1 [K05629]
  MAGI1 (111174214): membrane-associated guanylate kinase, WW and PDZ domain-containing protein 1 isoform X1 [K05631]
  CDH1 (111179595): cadherin-1 [K05689]
  CTNND1 (111183929): catenin delta-1 isoform X1 [K05690]
  ACTB (111170344): actin, cytoplasmic 1 [K05692]
  ACTG1 (111182710): actin, cytoplasmic 2 [K05692]
  AFDN (111167806): afadin isoform X1 [K05702]
  SRC (111184199): proto-oncogene tyrosine-protein kinase Src isoform X1 [K05704; EC 2.7.10.2]
  ITGAL (111182142): integrin alpha-L [K05718]
  ITGB1 (111178037): integrin beta-1 [K05719]
  BCAR1 (111179506): breast cancer anti-estrogen resistance protein 1 isoform X1 [K05726]
  VAV1 (111165957): proto-oncogene vav isoform X1 [K05730]
  VAV2 (111177032): guanine nucleotide exchange factor VAV2 isoform X1 [K05730]
  VAV3 (111180098): guanine nucleotide exchange factor VAV3 [K05730]
  TIAM1 (111172246): T-lymphoma invasion and metastasis-inducing protein 1 [K05731]
  ENAH (111177516): enabled [K05746]
  PFN3 (111169869): profilin-3 [K05759]
  PFN4 (111175015): profilin-4 [K05759]
  PFN2 (111179302): profilin-2 isoform X2 [K05759]
  PFN1 (111185970): profilin-1 [K05759]
  PLCB4 (111165617): 1-phosphatidylinositol 4,5-bisphosphate phosphodiesterase beta-4 isoform X1 [K05858; EC 3.1.4.11]
  PLCB1 (111165653): 1-phosphatidylinositol 4,5-bisphosphate phosphodiesterase beta-1 isoform X1 [K05858; EC 3.1.4.11]
  PLCB2 (111181753): 1-phosphatidylinositol 4,5-bisphosphate phosphodiesterase beta-2 isoform X1 [K05858; EC 3.1.4.11]
  PLCB3 (111183812): 1-phosphatidylinositol 4,5-bisphosphate phosphodiesterase beta-3 [K05858; EC 3.1.4.11]
  PLCE1 (111172471): 1-phosphatidylinositol 4,5-bisphosphate phosphodiesterase epsilon-1 [K05860; EC 3.1.4.11]
  PRKCI (111174192): protein kinase C iota type isoform X1 [K06069; EC 2.7.11.13]
  PRKD1 (111164112): serine/threonine-protein kinase D1 isoform X1 [K06070; EC 2.7.11.13]
  PRKD3 (111174876): serine/threonine-protein kinase D3 isoform X1 [K06070; EC 2.7.11.13]
  PRKD2 (111180704): serine/threonine-protein kinase D2 isoform X1 [K06070; EC 2.7.11.13]
  FARP2 (111172013): FERM, RhoGEF and pleckstrin domain protein 2 [K06082]
  PARD6G (111167310): partitioning defective 6 homolog gamma [K06093]
  PARD6A (111179629): partitioning defective 6 homolog alpha isoform X1 [K06093]
  PARD6B (111186751): partitioning defective 6 homolog beta [K06093]
  MAGI3 (111180011): membrane-associated guanylate kinase-related [K06112]
  TLN2 (111177685): talin-2 isoform X1 [K06271]
  TLN1 (111188003): talin-1 [K06271]
  VASP (111180731): vasodilator-stimulated phosphoprotein isoform X1 [K06274]
  RAPGEF1 (111177101): rap guanine nucleotide exchange factor 1 isoform X1 [K06277]
  ITGAM (111182295): integrin alpha-M [K06461]
  ITGB2 (111186435): integrin beta-2 [K06464]
  ITGA2B (111170236): integrin alpha-IIb [K06476]
  ITGB3 (111182589): integrin beta-3 isoform X1 [K06493]
  LCP2 (111185488): lymphocyte cytosolic protein 2 isoform X1 [K07361]
  LAT (111182203): linker for activation of T-cells family member 1 isoform X1 [K07362]
  KRAS (111176851): GTPase KRas [K07827]
  NRAS (111179996): GTPase NRas [K07828]
  RRAS (111180612): ras-related protein R-Ras isoform X1 [K07829]
  MRAS (111179228): ras-related protein M-Ras isoform X1 [K07831]
  RALA (111184488): ras-related protein Ral-A [K07834]
  RALB (111170386): ras-related protein Ral-B [K07835]
  RAP1B (111173766): ras-related protein Rap-1b [K07836]
  RAC2 (111186216): ras-related C3 botulinum toxin substrate 2 isoform X1 [K07860]
  RAC3 (111182681): ras-related C3 botulinum toxin substrate 3 isoform X2 [K07861]
  SIPA1 (111183747): signal-induced proliferation-associated protein 1 [K08013]
  RAPGEF3 (111174075): rap guanine nucleotide exchange factor 3 isoform X3 [K08014]
  RASSF5 (111184752): ras association domain-containing protein 5 isoform X1 [K08015]
  RAPGEF2 (111179022): rap guanine nucleotide exchange factor 2 isoform X1 [K08018]
  RAPGEF5 (111181969): Rap guanine nucleotide exchange factor 5 [K08019]
  RAPGEF6 (111182398): Rap guanine nucleotide exchange factor 6 [K08020]
  ADCY1 (111184534): adenylate cyclase type 1 [K08041; EC 4.6.1.1]
  ADCY2 (111178556): adenylate cyclase type 2 isoform X1 [K08042; EC 4.6.1.1]
  ADCY3 (111175000): adenylate cyclase type 3 isoform X1 [K08043; EC 4.6.1.1]
  ADCY4 (111164225): adenylate cyclase type 4 isoform X1 [K08044; EC 4.6.1.1]
  ADCY5 (111171650): adenylate cyclase type 5 [K08045; EC 4.6.1.1]
  ADCY6 (111174035): adenylate cyclase type 6 isoform X1 [K08046; EC 4.6.1.1]
  ADCY7 (111164991): adenylate cyclase type 7 isoform X1 [K08047; EC 4.6.1.1]
  ADCY8 (111164400): adenylate cyclase type 8 isoform X1 [K08048; EC 4.6.1.1]
  ADCY9 (111185250): adenylate cyclase type 9 [K08049; EC 4.6.1.1]
  111176674: lysophosphatidic acid receptor 5-like [K08390]
  LPAR5 (111176676): lysophosphatidic acid receptor 5-like [K08390]
  RALGDS (111177083): ral guanine nucleotide dissociation stimulator isoform X1 [K08732]
  111171298: T cell receptor alpha chain V region [K10784]
  RASGRP2 (111183796): RAS guanyl-releasing protein 2 isoform X1 [K12361]
  RASGRP3 (111174894): ras guanyl-releasing protein 3 isoform X1 [K12362]
  ARAP3 (111183025): arf-GAP with Rho-GAP domain, ANK repeat and PH domain-containing protein 3 isoform X1 [K12490]
  THBS1 (111181763): thrombospondin-1 [K16857]
  111171309: vascular endothelial growth factor B [K16858]
  VEGFB (111183816): vascular endothelial growth factor B isoform X1 [K16858]
  PGF (111176246): placenta growth factor isoform X1 [K16859]
  PDGFB (111186344): platelet-derived growth factor subunit B isoform X1 [K17386]
  DOCK4 (111179424): dedicator of cytokinesis protein 4 isoform X1 [K17697]
  115801623: FYN binding protein [K17698]
  SKAP1 (111166391): src kinase associated phosphoprotein 1 [K17699]
  RAP1GAP (111163297): RAP1 GTPase activating protein 1 [K17700]
  SIPA1L1 (111173005): signal-induced proliferation-associated 1 like protein 1 [K17701]
  SIPA1L2 (111163917): signal-induced proliferation-associated 1 like protein 2 [K17702]
  SIPA1L3 (111181137): signal-induced proliferation-associated 1 like protein 3 [K17703]
  APBB1IP (111178017): amyloid beta A4 precursor protein-binding family B member 1-interacting protein [K17704]
  KRIT1 (111180875): Krev interaction trapped protein 1 [K17705]
  RGS14 (111169841): regulator of G-protein signaling 14 [K17706]
  FGF1 (111183039): fibroblast growth factor 1 isoform X1 [K18496]
  FGF2 (111186075): fibroblast growth factor 2 [K18497]
  PRKCZ (111187277): protein kinase C zeta type isoform X1 [K18952; EC 2.7.11.13]
  PRKCB (111182232): protein kinase C beta type isoform X1 [K19662; EC 2.7.11.13]
  PRKCG (111180981): protein kinase C gamma type isoform X1 [K19663; EC 2.7.11.13]
  FGF23 (111176642): fibroblast growth factor 23 [K22428]
  FGF21 (111180649): fibroblast growth factor 21 [K22429]
  FGF19 (111184034): fibroblast growth factor 19 [K22603]
  EVL (111176087): Ena/VASP-like protein [K23487]
